Organism: Amphibalanus amphitrite. Proteins placed by automatic annotation (unreviewed entries).

Sub-pathway: IMP from AMP
Step 1 of 1: AMP deaminase (EC 3.5.4.6). Genes: Ampd2_2 (FJT64_001451, A0A6A4V7G4)
  AMP + H2O + H(+) = IMP + NH4(+) [RHEA:14777]

Sub-pathway: IMP from hypoxanthine
Step 1 of 1: hypoxanthine phosphoribosyltransferase (EC 2.4.2.8). Genes: HPRT1 (FJT64_016147, A0A6A4X1Y2)
  IMP + diphosphate = hypoxanthine + 5-phospho-alpha-D-ribose 1-diphosphate [RHEA:17973]

Not placed at a step:
Other members. Genes: Ampd2_2 (FJT64_001451, A0A6A4V1N5)

Pathway: IMP biosynthesis via salvage pathway (purine metabolism) in Amphibalanus amphitrite.
